ECM-receptor interaction - Lineus longissimus (bootlace worm)
KEGG pathway llon04512
Organism: Lineus longissimus (bootlace worm) (Eukaryotes > Animals > other Protostomes > Ribbon worms)
Genes are placed on KEGG's reference pathway by orthology. The organism may not use every step.
Class: Environmental Information Processing > Signaling molecules and interaction

Interactions and regulation (reference wiring, genes placed by orthology):
* 135497940 [COL2A]/135494268 [COL4A]/135495133 [COL4A] activates 135499659 [ITGB1]/135500087 [ITGB1].
* 135501009 [LAMC1] group (135501009 [LAMC1], 135501099 [LAMC1], 135486817 [LAMA1_2], 135485972 [LAMA3_5], 135490606 [LAMB2]) activates 135499659 [ITGB1]/135500087 [ITGB1].
* 135497940 [COL2A]/135494268 [COL4A]/135495133 [COL4A] activates 135499659 [ITGB1]/135500087 [ITGB1].
* 135501009 [LAMC1] group activates 135499659 [ITGB1]/135500087 [ITGB1].
* The complex of 135485915 [FREM1_2] + 135486596 [FRAS1] activates the complex of 135500442 [ITGA8] + 135499659 [ITGB1]/135500087 [ITGB1].
* 135501878 [CHAD] activates 135499659 [ITGB1]/135500087 [ITGB1].
* 135501009 [LAMC1] group activates 135499659 [ITGB1]/135500087 [ITGB1].
* 135491258 [RELN] activates 135499659 [ITGB1]/135500087 [ITGB1].
* 135503595 [THBS2S] activates 135499659 [ITGB1]/135500087 [ITGB1].
* 135497940 [COL2A]/135494268 [COL4A]/135495133 [COL4A] activates 135499659 [ITGB1]/135500087 [ITGB1].
* 135497940 [COL2A]/135494268 [COL4A]/135495133 [COL4A] activates 135499659 [ITGB1]/135500087 [ITGB1].
* 135501009 [LAMC1] group activates 135499659 [ITGB1]/135500087 [ITGB1].
* 135501009 [LAMC1] group activates 135499043 [SV2].
* 135497940 [COL2A]/135494268 [COL4A]/135495133 [COL4A] activates 135499659 [ITGB1]/135500087 [ITGB1].
* 135497940 [COL2A]/135494268 [COL4A]/135495133 [COL4A] activates 135499659 [ITGB1]/135500087 [ITGB1].
* 135501009 [LAMC1] group activates 135499659 [ITGB1]/135500087 [ITGB1].
* 135501009 [LAMC1] group activates 135490719 [DAG1].
* 135496773 [AGRN] activates 135490719 [DAG1].
* 135501009 [LAMC1] group activates the complex of 135500828 [ITGA7] + 135499659 [ITGB1]/135500087 [ITGB1].

Genes:
* 135497940: fibril-forming collagen alpha chain-like [K19719]
* 135494268: collagen alpha-2(IV) chain-like isoform X1 [K06237]
* 135495133: collagen alpha-2(IV) chain-like isoform X1 [K06237]
* 135486817: laminin subunit alpha lam-3-like [K05637]
* 135485972: laminin subunit alpha-like [K06240]
* 135490606: laminin subunit beta-1-like isoform X1 [K06243]
* 135501009: laminin-like protein lam-2 [K05635]
* 135501099: laminin subunit gamma-1-like isoform X1 [K05635]
* 135501878: leucine-rich repeat-containing G-protein coupled receptor 5-like [K06248]
* 135491258: reelin-like [K06249; EC 3.4.21.-]
* 135503595: cartilage oligomeric matrix protein-like [K04659]
* 135486596: extracellular matrix organizing protein FRAS1-like [K23379]
* 135485915: FRAS1-related extracellular matrix protein 1-like isoform X1 [K23380]
* 135496773: agrin-like isoform X1 [K06254]
* 135500828: integrin alpha-PS1-like isoform X1 [K06583]
* 135500442: integrin alpha pat-2-like isoform X1 [K06584]
* 135499659: integrin beta pat-3-like [K05719]
* 135500087: integrin beta-PS-like [K05719]
* 135499043: synaptic vesicle glycoprotein 2C-like isoform X1 [K06258]
* 135490719: dystroglycan 1-like [K06265]
